A KEGG organism pathway
Organism: Qipengyuania aurantiaca (Prokaryotes > Bacteria > Alphaproteobacteria > Qipengyuania)
Projected from a reference pathway through KEGG orthologs, so not all of it need apply to this organism.
Only part of this genome's gene assignments is listed here.

Reactions:
* Cyclohexane-1-carboxylate => trans-4-Hydroxycyclohexanecarboxylate. Cyclohexane-1-carboxylate + 2 Reduced ferredoxin + Oxygen + 2 H+ <=> trans-4-Hydroxycyclohexanecarboxylate + 2 Oxidized ferredoxin + H2O (R13327, EC 1.14.15.40). Catalysed by 3-phenylpropionate/trans-cinnamate dioxygenase ferredoxin reductase component: K3148_05885; ferredoxin, 2Fe-2S: K3148_01690.
* 3-Oxoadipyl-CoA => Succinyl-CoA + Acetyl-CoA. Succinyl-CoA + Acetyl-CoA <=> CoA + 3-Oxoadipyl-CoA (R00829, EC 2.3.1.16). Catalysed by acetyl-CoA acyltransferase: K3148_01960, K3148_06115.
* Pimeloyl-CoA => 6-Carboxyhex-2-enoyl-CoA. Pimeloyl-CoA + NAD+ <=> 6-Carboxyhex-2-enoyl-CoA + NADH + H+ (R05311, EC 1.3.1.62). Catalysed by pimeloyl-CoA dehydrogenase large subunit: K3148_05620; pimeloyl-CoA dehydrogenase small subunit: K3148_05625.
* 3-Oxopimeloyl-CoA => Glutaryl-CoA. 3-Oxopimeloyl-CoA + CoA <=> Glutaryl-CoA + Acetyl-CoA (R05586, EC 2.3.1.16). Catalysed by acetyl-CoA acyltransferase: K3148_01960, K3148_06115.
* Glutaryl-CoA => Crotonoyl-CoA. Glutaryl-CoA + Electron-transferring flavoprotein <=> Crotonoyl-CoA + Reduced electron-transferring flavoprotein + CO2 (R02488, EC 1.3.8.6). Catalysed by glutaryl-CoA dehydrogenase: K3148_01465.
* Crotonoyl-CoA => (S)-3-Hydroxybutanoyl-CoA. (S)-3-Hydroxybutanoyl-CoA <=> Crotonoyl-CoA + H2O (R03026, EC 4.2.1.17). Catalysed by enoyl-CoA hydratase: K3148_02935.
* (S)-3-Hydroxybutanoyl-CoA => Acetoacetyl-CoA. (S)-3-Hydroxybutanoyl-CoA + NADP+ <=> Acetoacetyl-CoA + NADPH + H+ (R01976, EC 1.1.1.157). Catalysed by 3-hydroxybutyryl-CoA dehydrogenase: K3148_04420.
* Acetoacetyl-CoA => Acetyl-CoA. 2 Acetyl-CoA <=> CoA + Acetoacetyl-CoA (R00238, EC 2.3.1.16, 2.3.1.9). Catalysed by acetyl-CoA C-acetyltransferase: K3148_01490, K3148_06860, K3148_10850, K3148_12770; acetyl-CoA acyltransferase: K3148_01960, K3148_06115.

Name of this pathway: Benzoate degradation - Qipengyuania aurantiaca
KEGG pathway qar00362
Class: Metabolism > Xenobiotics biodegradation and metabolism
